Phenylalanine, tyrosine and tryptophan biosynthesis - Scedosporium apiospermum
KEGG pathway sapo00400
Organism: Scedosporium apiospermum (Eukaryotes > Fungi > Ascomycetes > Sordariomycetes)
The steps and any description are KEGG's general ones. This genome's genes are matched to them by orthology.
Class: Metabolism > Amino acid metabolism

[Shikimate pathway, phosphoenolpyruvate + erythrose-4P => chorismate (module M00022, complete in this genome)]
1) Phosphoenolpyruvate + D-Erythrose 4-phosphate => 2-Dehydro-3-deoxy-D-arabino-heptonate 7-phosphate. Phosphoenolpyruvate + D-Erythrose 4-phosphate + H2O <=> 2-Dehydro-3-deoxy-D-arabino-heptonate 7-phosphate + Orthophosphate (R01826, EC 2.5.1.54). Catalysed by 3-deoxy-7-phosphoheptulonate synthase: SAPIO_CDS5606, SAPIO_CDS2575, SAPIO_CDS3381, SAPIO_CDS9130.
2) 2-Dehydro-3-deoxy-D-arabino-heptonate 7-phosphate => 3-Dehydroquinate. 2-Dehydro-3-deoxy-D-arabino-heptonate 7-phosphate <=> 3-Dehydroquinate + Orthophosphate (R03083, EC 4.2.3.4). Catalysed by pentafunctional AROM polypeptide: SAPIO_CDS3886.
3) 3-Dehydroquinate <=> 3-Dehydroshikimate. 3-Dehydroquinate <=> 3-Dehydroshikimate + H2O (R03084, EC 4.2.1.10). Catalysed by pentafunctional AROM polypeptide: SAPIO_CDS3886.
4) 3-Dehydroshikimate <=> Shikimate. Shikimate + NADP+ <=> 3-Dehydroshikimate + NADPH + H+ (R02413, EC 1.1.1.25). Catalysed by pentafunctional AROM polypeptide: SAPIO_CDS3886.
5) Shikimate => Shikimate 3-phosphate. ATP + Shikimate <=> ADP + Shikimate 3-phosphate (R02412, EC 2.7.1.71). Catalysed by pentafunctional AROM polypeptide: SAPIO_CDS3886.
6) Shikimate 3-phosphate <=> 5-O-(1-Carboxyvinyl)-3-phosphoshikimate. Phosphoenolpyruvate + Shikimate 3-phosphate <=> Orthophosphate + 5-O-(1-Carboxyvinyl)-3-phosphoshikimate (R03460, EC 2.5.1.19). Catalysed by pentafunctional AROM polypeptide: SAPIO_CDS3886.
7) 5-O-(1-Carboxyvinyl)-3-phosphoshikimate => Chorismate. 5-O-(1-Carboxyvinyl)-3-phosphoshikimate <=> Chorismate + Orthophosphate (R01714, EC 4.2.3.5). Catalysed by chorismate synthase: SAPIO_CDS1113.

[Phenylalanine biosynthesis, chorismate => phenylpyruvate => phenylalanine (module M00024, complete in this genome)]
1) Chorismate <=> Prephenate (R01715, EC 5.4.99.5). Catalysed by chorismate mutase: SAPIO_CDS7056.
2) Prephenate => Phenylpyruvate. Prephenate <=> Phenylpyruvate + H2O + CO2 (R01373, EC 4.2.1.51). Catalysed by prephenate dehydratase: SAPIO_CDS5350.
3) Phenylpyruvate <=> L-Phenylalanine. L-Phenylalanine + 2-Oxoglutarate <=> Phenylpyruvate + L-Glutamate (R00694, EC 2.6.1.1, 2.6.1.5, 2.6.1.57, 2.6.1.9). Catalysed by histidinol-phosphate aminotransferase: SAPIO_CDS8356; aromatic amino acid aminotransferase I / 2-aminoadipate transaminase: SAPIO_CDS3624, SAPIO_CDS0338; aspartate aminotransferase, cytoplasmic: SAPIO_CDS9764; aspartate aminotransferase, mitochondrial: SAPIO_CDS7856.

[Tyrosine biosynthesis, chorismate => HPP => tyrosine (module M00025, complete in this genome)]
1) Chorismate <=> Prephenate. Reaction R01715 (SAPIO_CDS7056), as in step 1 of module M00024.
2) Prephenate <=> 3-(4-Hydroxyphenyl)pyruvate. Prephenate + NADP+ <=> 3-(4-Hydroxyphenyl)pyruvate + CO2 + NADPH + H+ (R01730, EC 1.3.1.13). Catalysed by prephenate dehydrogenase (NADP+): SAPIO_CDS2121.
3) 3-(4-Hydroxyphenyl)pyruvate <=> L-Tyrosine. L-Tyrosine + 2-Oxoglutarate <=> 3-(4-Hydroxyphenyl)pyruvate + L-Glutamate (R00734, EC 2.6.1.1, 2.6.1.5, 2.6.1.57, 2.6.1.9). Catalysed by histidinol-phosphate aminotransferase: SAPIO_CDS8356; aromatic amino acid aminotransferase I / 2-aminoadipate transaminase: SAPIO_CDS3624, SAPIO_CDS0338; aspartate aminotransferase, cytoplasmic: SAPIO_CDS9764; aspartate aminotransferase, mitochondrial: SAPIO_CDS7856.

[Tryptophan biosynthesis, chorismate => tryptophan (module M00023, partly present)]
1) Chorismate => Anthranilate. Chorismate + Ammonia <=> Anthranilate + Pyruvate + H2O (R00985, EC 4.1.3.27). Catalysed by anthranilate synthase component I: SAPIO_CDS1087; anthranilate synthase / indole-3-glycerol phosphate synthase / phosphoribosylanthranilate isomerase: SAPIO_CDS7789. Alternatively: Chorismate + L-Glutamine <=> Anthranilate + Pyruvate + L-Glutamate (R00986, EC 4.1.3.27). Catalysed by anthranilate synthase component I: SAPIO_CDS1087; anthranilate synthase / indole-3-glycerol phosphate synthase / phosphoribosylanthranilate isomerase: SAPIO_CDS7789.
2) Anthranilate <=> N-(5-Phospho-D-ribosyl)anthranilate. N-(5-Phospho-D-ribosyl)anthranilate + Diphosphate <=> Anthranilate + 5-Phospho-alpha-D-ribose 1-diphosphate (R01073, EC 2.4.2.18). Catalysed by anthranilate phosphoribosyltransferase: SAPIO_CDS3642.
3) N-(5-Phospho-D-ribosyl)anthranilate <=> 1-(2-Carboxyphenylamino)-1-deoxy-D-ribulose 5-phosphate (R03509, EC 5.3.1.24). Catalysed by anthranilate synthase / indole-3-glycerol phosphate synthase / phosphoribosylanthranilate isomerase: SAPIO_CDS7789.
4) 1-(2-Carboxyphenylamino)-1-deoxy-D-ribulose 5-phosphate <=> Indoleglycerol phosphate. 1-(2-Carboxyphenylamino)-1-deoxy-D-ribulose 5-phosphate <=> Indoleglycerol phosphate + CO2 + H2O (R03508, EC 4.1.1.48). Catalysed by anthranilate synthase / indole-3-glycerol phosphate synthase / phosphoribosylanthranilate isomerase: SAPIO_CDS7789.
5) Indoleglycerol phosphate <=> L-Tryptophan. Reaction R02722. No gene is listed for this step.

[Further reactions]
L-Arogenate => L-Phenylalanine. L-Arogenate <=> L-Phenylalanine + H2O + CO2 (R00691, EC 4.2.1.51). Catalysed by prephenate dehydratase: SAPIO_CDS5350.
Quinate <=> 3-Dehydroquinate. Quinate + NAD+ <=> 3-Dehydroquinate + NADH + H+ (R01872, EC 1.1.1.24). Catalysed by quinate dehydrogenase: SAPIO_CDS6511.

[Modules complete in this genome]
Shikimate pathway, phosphoenolpyruvate + erythrose-4P => chorismate (M00022)
Phenylalanine biosynthesis, chorismate => phenylpyruvate => phenylalanine (M00024)
Tyrosine biosynthesis, chorismate => HPP => tyrosine (M00025)
